EMBL GEMs Brachybacterium faecium DSM 4810, a genome-scale metabolic model of Brachybacterium faecium DSM 4810: subsystems with one or two reactions
The model file names no subsystems; reactions are grouped by the subsystem or pathway that their identifiers have in BiGG, VMH, KEGG or MetaCyc, so a group may be only a fragment of its pathway.

1. 3-oxoadipate CoA-transferase, EC 2.8.3.6
   Succinyl-CoA + 3-Oxoadipate => 3-Oxoadipyl-CoA + Succinate  (cytosol)
Subsystem: Aromatic Compounds Degradation, B Ketoadipate pathway

1. 3-oxoadipyl-CoA thiolase, EC 2.3.1.174
   CoA + 3-Oxoadipyl-CoA => Acetyl-CoA + Succinyl-CoA  (cytosol)
   Genes: YP_003156379.1
Subsystem: Benzoate degradation

1. 4-Aminobutyraldehyde:NAD+ oxidoreductase, EC 1.2.1.3
   4-Aminobutanal + H2O + NADP+ => 4-Aminobutanoate + 2 H+ + NADPH  (cytosol)
   Genes: YP_003156217.1
Subsystem: Urea cycle and metabolism of amino groups

1. Phosphoacetylglucosamine mutase, EC 5.4.2.3
   N-Acetyl-D-glucosamine 6-phosphate <=> N-Acetyl-D-glucosamine 1-phosphate  (cytosol)
   Genes: YP_003155704.1
Subsystem: Aminosugars metabolism

1. Acetyl-CoA synthase (propionate), EC 6.2.1.17
   ATP + CoA + Propionate (n-C3:0) => AMP + Propanoyl-CoA + Diphosphate  (cytosol)
   Genes: YP_003154696.1
Subsystem: Propanoate metabolism

1. Acylphosphatase (2), EC 3.6.1.7
   Acetyl phosphate + H2O => Acetate + H+ + Phosphate  (cytosol)
   Genes: YP_003155613.1
Subsystem: Pyruvate Met

1. Adenylate kinase (Inorganic triphosphate), EC 2.7.4.3
   AMP + Inorganic triphosphate <=> ADP + Diphosphate  (cytosol)
   Genes: YP_003155741.1
2. CTP synthase  NH3, EC 6.3.4.2
   ATP + Ammonium + UTP => ADP + CTP + 2 H+ + Phosphate  (cytosol)
   Genes: YP_003154800.1
Subsystem: Nucleotide Metabolism

1. Adenylate kinase (d form)
   DAMP + DATP <=> 2 DADP  (cytosol)
   Genes: YP_003155741.1
Subsystem: Nucleotides

1. 4 amino 5 hydroxymethyl 2 methylpyrimidine synthetase
   5-amino-1-(5-phospho-D-ribosyl)imidazole + 2 H+ => 4-Amino-5-hydroxymethyl-2-methylpyrimidine + Glycolaldehyde + Phosphate  (cytosol)
Subsystem: Thiamine metabolism

1. Phosphoribosylaminoimidazole carboxylase, EC 4.1.1.21
   5-amino-1-(5-phospho-D-ribosyl)imidazole + CO2 <=> 5-amino-1-(5-phospho-D-ribosyl)imidazole-4-carboxylate + H+  (cytosol)
   Genes: (YP_003155471.1 and YP_003155504.1) or (YP_003155503.1 and YP_003155504.1)
Subsystem: IMP Biosynthesis

1. Allantoin transport in via proton symport
   Allantoin [extracellular space] + H+ [extracellular space] <=> Allantoin [cytosol] + H+ [cytosol]
   Genes: YP_003156411.1
2. Nucleoside diphosphate kinase  ATPIDP, EC 2.7.4.6
   ATP + IDP => ADP + ITP  (cytosol)
   Genes: YP_003154431.1
Subsystem: Purine metabolism

1. S-adenosylmethione:2-demthylmenaquinone methyltransferase (menaquinone 8)
   2-Demethylmenaquinone 8 + S-Adenosyl-L-methionine + H+ => S-Adenosyl-L-homocysteine + Menaquinol 8  (cytosol)
   Genes: YP_003154784.1
Subsystem: Ubiquinone Biosynthesis

1. Betaine-aldehyde dehydrogenase, EC 1.2.1.8
   Betaine aldehyde + H2O + NADP+ => Glycine betaine + 2 H+ + NADPH  (cytosol)
   Genes: YP_003155642.1
2. CHOLINE-SULFATASE-RXN, EC 3.1.6.6
   H2O + Choline sulfate => Choline + H+ + Sulfate  (cytosol)
   Genes: YP_003155647.1
Subsystem: Alternate Carbon and Nitrogen source, Amines and Polyamines Metabolism

1. R R  butanediol dehydrogenase, EC 1.1.1.4
   NAD+ + R R 2 3 Butanediol <=> H+ + NADH + R Acetoin  (cytosol)
   Genes: YP_003156335.1
2. HCO3 equilibration reaction, EC 4.2.1.1
   CO2 + H2O <=> H+ + Bicarbonate  (cytosol)
   Genes: YP_003156492.1 (can also be spontaneous)
Subsystem: Butanoate metabolism

1. Choline dehydrogenase, EC 1.1.1.1
   Choline + NAD+ => Betaine aldehyde + H+ + NADH  (cytosol)
   Genes: YP_003155643.1
2. D amino acid oxidase, EC 1.4.3.3
   D-Alanine + H2O + O2 => Hydrogen peroxide + Ammonium + Pyruvate  (cytosol)
   Genes: YP_003156510.1
Subsystem: Other Amino Acid Metabolism

1. Menaquinol oxidase  71 protons
   2 H+ [cytosol] + 0.5 O2 [cytosol] + Menaquinol 7 [cytosol] => H2O [cytosol] + 2 H+ [extracellular space] + Menaquinone 7 [cytosol]
2. NADH dehydrogenase  Menaquinone 7  no proton
   H+ + NADH + Menaquinone 7 => NAD+ + Menaquinol 7  (cytosol)
   Genes: YP_003156102.1
Subsystem: Membrane bioenergetics

1. Dihydroneopterin aldolase
   Dihydroneopterin => Glycolaldehyde + 2 Amino 4 hydroxy 6 hydroxymethyl 7 8 dihydropteridine  (cytosol)
   Genes: YP_003154716.1
Subsystem: Folate biosynthesis

1. DHORD3, EC 1.3.3.1
   (S)-Dihydroorotate + Menaquinone 6 <=> Orotate + Menaquinol 6  (cytosol)
   Genes: YP_003155055.1
Subsystem: UTP/CTP de novo Synthesis

1. GTP cyclohydrolase II
   GTP + 3 H2O => Formate + 2 H+ + Diphosphate + 2 5 Diamino 6 hydroxy 4 5 phosphoribosylamino pyrimidine  (cytosol)
   Genes: YP_003153485.1
2. Diaminohydroxyphosphoribosylaminopyrimidine deaminase
   H+ + H2O + 2 5 Diamino 6 hydroxy 4 5 phosphoribosylamino pyrimidine => 5-Amino-6-(5'-phosphoribosylamino)uracil + Ammonium  (cytosol)
   Genes: YP_003153483.1
Subsystem: Riboflavin metabolism

1. Formate dehydrogenase, EC 1.2.1.2
   Formate + NAD+ => CO2 + NADH  (cytosol)
Subsystem: Methane metabolism

1. Glycine cleavage complex, EC 2.1.2.10
   5,6,7,8-Tetrahydrofolate + S Aminomethyldihydrolipoylprotein => 5,10-Methylenetetrahydrofolate + Ammonium + Dihydrolipolprotein  (cytosol)
   Genes: YP_003154671.1 or (YP_003154671.1 and YP_003154672.1)
Subsystem: One carbon pool by folate

1. Gamma-hydroxybutyrate dehydrogenase (NADPH), EC 1.1.1.-, 1.1.1.
   H+ + NADPH + Succinic semialdehyde <=> Gamma-hydroxybutyrate + NADP+  (cytosol)
   Genes: YP_003154101.1
2. Inositol 2-dehydrogenase, EC 1.1.1.18
   Myo-Inositol + NAD+ => H+ + NADH + 2-Inosose  (cytosol)
   Genes: YP_003153628.1 or YP_003155499.1 or YP_003156321.1 or YP_003156517.1
Subsystem: Central Metabolism

1. Glucan hydrolysis by beta-1,4- and beta-1,3 glucosidase
   3 H2O + Beta-1,3/1,4-glucan (Barley, n=4, Glc beta1->3,4 Glc) => 4 D-Glucose  (cytosol)
   Genes: YP_003153631.1
2. Glucan hydrolysis by beta-1,4- and beta-1,3 glucosidase
   5 H2O + Beta-1,3/1,4-glucan (Barley, n=6, Glc beta1->3,4 Glc) => 6 D-Glucose  (cytosol)
   Genes: YP_003153631.1
Subsystem: Glucan Metabolism

1. 4-aminobutyrate/glutamate antiport
   4-Aminobutanoate [cytosol] + L-Glutamate [extracellular space] <=> L-Glutamate [cytosol] + 4-Aminobutanoate [extracellular space]
Subsystem: Putative Transporters

1. Glutaminase, EC 6.3.5.5
   L-Glutamine + H2O => L-Glutamate + Ammonium  (cytosol)
   Genes: YP_003154121.1
2. Glutamate dehydrogenase (NADP), EC 1.4.1.4
   L-Glutamate + H2O + NADP+ <=> 2-Oxoglutarate + H+ + NADPH + Ammonium  (cytosol)
   Genes: YP_003156429.1
Subsystem: Glutamate metabolism

1. Glycine C acetyltransferase  irreversible, EC 2.3.1.37
   L-2-Amino-3-oxobutanoate + CoA => Acetyl-CoA + Glycine  (cytosol)
   Genes: YP_003153745.1
2. HSDx, EC 1.1.1.3
   L-Homoserine + NAD+ <=> L-Aspartate 4-semialdehyde + H+ + NADH  (cytosol)
   Genes: YP_003155340.1
Subsystem: Glycine, serine, alanine, and threonine metabolism

1. Glyoxalase I; Ni-dependent, EC 4.4.1.5
   (R)-S-Lactoylglutathione <=> Reduced glutathione + Methylglyoxal  (cytosol)
Subsystem: Calvin cycle/Pentose phosphate pathway

1. Glutathione peridoxase, EC 1.11.1.9
   2 Reduced glutathione + Hydrogen peroxide => Oxidized glutathione + 2 H2O  (cytosol)
   Genes: YP_003154062.1 or YP_003156390.1
Subsystem: Glutathione metabolism

1. Potassium transport out via proton antiport
   Potassium [cytosol] + H+ [extracellular space] => H+ [cytosol] + Potassium [extracellular space]
   Genes: YP_003155890.1 or YP_003155891.1 or YP_003155892.1
2. Nitrite transport, extracellular
   Nitrite [cytosol] => Nitrite [extracellular space]
Subsystem: Channel-type facilitator

1. Laminaribiase
   H2O + Laminaribiose => 2 D-Glucose  (cytosol)
   Genes: YP_003153631.1
Subsystem: Laminarine Metabolism

1. Myo Inositol 1 phosphate synthase, EC 5.5.1.4
   D-Glucose 6-phosphate => 1D-myo-Inositol 1-phosphate  (cytosol)
   Genes: YP_003153667.1
Subsystem: Inositol phosphate metabolism

1. Methylmalonate-semialdehyde dehydrogenase (propanol), EC 1.2.1.87
   CoA + NAD+ + Propanal <=> H+ + NADH + Propanoyl-CoA  (cytosol)
Subsystem: 1 2 Propanediol Catabolism

1. MOTS
   Maltoheptaose => Maltooligosyltrehalose  (cytosol)
   Genes: YP_003154809.1
2. MOTH
   H2O + Maltooligosyltrehalose => Maltopentaose + Trehalose  (cytosol)
   Genes: YP_003154808.1
Subsystem: Sugar Metabolism

1. Nicotinate-mononucleotide adenylyltransferase, EC 6.3.5.1
   ATP + Deamino-NAD+ + L-Glutamine + H2O => AMP + L-Glutamate + H+ + NAD+ + Diphosphate  (cytosol)
   Genes: YP_003156191.1 or YP_003156462.1
2. Nicotinamide ribonucleotide phosphohydrolase, EC 3.1.3.5
   H2O + NMN => Phosphate + N Ribosylnicotinamide C11H15N2O5  (cytosol)
Subsystem: NAD Metabolism

1. NAPRTase, EC 2.4.2.11
   H+ + Nicotinate + 5-Phospho-alpha-D-ribose 1-diphosphate => Nicotinate D-ribonucleotide + Diphosphate  (cytosol)
   Genes: YP_003155408.1
Subsystem: Nicotinate and nicotinamide metabolism

1. Ammomnium proton dissociation
   H+ + Ammonia <=> Ammonium  (cytosol)
   Genes: none (spontaneous)
Subsystem: Other

1. Nucleoside-triphosphatase (ATP), EC 3.6.4.9
   ATP + H2O => ADP + H+ + Phosphate  (cytosol)
   Genes: YP_003154649.1 or YP_003155037.1 or YP_003155353.1
2. ATP maintenance requirement, EC 3.6.1.15, 3.6.1.3, 3.6.1.5
   ATP + H2O => ADP + H+ + Phosphate  (cytosol)
   Genes: none (spontaneous)
Subsystem: Biomass and maintenance functions

1. Oxalate decarboxylase, EC 4.1.1.2
   H+ + Oxalate => CO2 + Formate  (cytosol)
Subsystem: Photorespiration/Glyoxylate Degredation

1. Pyruvate dehydrogenase (lipoamide), EC 1.2.4.1
   H+ + Pyruvate + Lipoamide => CO2 + S-Acetyldihydrolipoamide  (cytosol)
   Genes: YP_003153515.1 and YP_003155910.1
2. Pyruvate dehydrogenase (dihydrolipoamide) reversible, EC 2.3.1.12
   CoA + S-Acetyldihydrolipoamide <=> Acetyl-CoA + Dihydrolipoamide  (cytosol)
Subsystem: Gluconeogenesis

1. Polyphosphate kinase
   ATP + Diphosphate => ADP + Inorganic triphosphate  (cytosol)
   Genes: YP_003155608.1
2. Polyphosphate kinase
   ATP + Phosphate => ADP + Diphosphate  (cytosol)
   Genes: YP_003155608.1
Subsystem: Respiration

1. 4'-Phosphopantothenate:L-cysteine ligase, EC 6.3.2.5
   D-4'-Phosphopantothenate + ATP + L-Cysteine => N-((R)-4-Phosphopantothenoyl)-L-cysteine + AMP + H+ + Diphosphate  (cytosol)
   Genes: YP_003154903.1
Subsystem: CoA Biosynthesis

1. Pyridoxine oxidase, EC 1.4.3.5
   O2 + Pyridoxine => Hydrogen peroxide + Pyridoxal  (cytosol)
   Genes: YP_003156384.1
Subsystem: Vitamin B6 metabolism

1. Pyridoxal oxidase, EC 1.4.3.5
   2 Hydrogen peroxide + Pyridoxamine => 2 H2O + Ammonium + 0.5 O2 + Pyridoxal  (cytosol)
   Genes: YP_003156384.1
Subsystem: Pyridoxine Metabolism

1. Raffinose hydrolase, EC 3.2.1.26
   H2O + Raffinose => D-Fructose + Melibiose  (periplasm)
Subsystem: Alternate Carbon source

1. Ribitol transport in via proton symporter
   H+ [extracellular space] + Ribitol [extracellular space] => H+ [cytosol] + Ribitol [cytosol]
   Genes: YP_003156334.1
2. Ribitol dehydrogenase, EC 1.1.1.56
   NAD+ + Ribitol <=> H+ + NADH + D-Ribulose  (cytosol)
Subsystem: Pentose and glucuronate interconversions

1. L-rhamnose transport via proton symport
   H+ [extracellular space] + L-Rhamnose [extracellular space] => H+ [cytosol] + L-Rhamnose [cytosol]
   Genes: YP_003156190.1
2. D sorbitol dehydrogenase  D fructose producing, EC 1.1.1.15
   NAD+ + D-Sorbitol => D-Fructose + H+ + NADH  (cytosol)
   Genes: YP_003156174.1
Subsystem: Fructose and mannose metabolism

1. D sorbitol transport in via proton symport
   H+ [extracellular space] + D-Sorbitol [extracellular space] => H+ [cytosol] + D-Sorbitol [cytosol]
Subsystem: Secondary transporters

1. SHCHCS
   Isochorismate + Succinic semialdehyde => 2-Succinyl-6-hydroxy-2,4-cyclohexadiene-1-carboxylate + Pyruvate  (cytosol)
   Genes: YP_003155797.1
2. SHCHF2
   Fe2+ + Sirohydrochlorin 2 => 2 H+ + Siroheme  (cytosol)
   Genes: YP_003155290.1
Subsystem: Cofactor Metabolism

1. Succinyl-coA reductase (NADPH), EC 1.2.1.76
   H+ + NADPH + Succinyl-CoA <=> CoA + NADP+ + Succinic semialdehyde  (cytosol)
   Genes: YP_003156097.1
Subsystem: Oxidoreduction of electron transfer metabolites

1. Succinate transport via ABC system
   ATP [cytosol] + H2O [cytosol] + Succinate [extracellular space] => ADP [cytosol] + H+ [cytosol] + Phosphate [cytosol] + Succinate [cytosol]
   Genes: YP_003154211.1
Subsystem: SUCC transport

1. Succinate:fumarate antiporter
   Succinate [cytosol] + Fumarate [extracellular space] <=> Fumarate [cytosol] + Succinate [extracellular space]
Subsystem: FUM transport

1. DTDP-4-dehydrorhamnose reductase, EC 1.1.1.133
   DTDP-L-rhamnose + NADP+ <=> DTDP-4-dehydro-6-deoxy-L-mannose + H+ + NADPH  (cytosol)
   Genes: YP_003153741.1
Subsystem: Lipopolysaccharide biosynthesis

1. Hydrogen peroxide reductase (thioredoxin), EC 1.11.1.16
   Hydrogen peroxide + Reduced thioredoxin => 2 H2O + Oxidized thioredoxin  (cytosol)
   Genes: (YP_003154170.1 and YP_003154826.1) or (YP_003154272.1 and YP_003154826.1)
Subsystem: Cofactor and Prosthetic Group Metabolism

1. Tryptophan transaminase, EC 2.6.1.27
   2-Oxoglutarate + L-Tryptophan <=> L-Glutamate + Indolepyruvate  (cytosol)
   Genes: YP_003154544.1
Subsystem: Tryptophan metabolism

1. UDP-N-acetyl-D-glucosamine 2-epimerase (Hydrolysis), EC 5.1.3.7
   H2O + UDP-N-acetyl-D-glucosamine => N-Acetyl-D-mannosamine + H+ + UDP  (cytosol)
   Genes: YP_003155492.1 or YP_003156152.1
Subsystem: Aminosugar metabolism